Cell cycle organisation > cell cycle control > regulation > MuvB/DREAM regulatory complexes > component TCX5/6
Zea mays, MapMan bin assignment (PLAZA 5.0)

Identifier: 13.1.2.1.3
Parent bin: Cell cycle organisation > cell cycle control > regulation > MuvB/DREAM regulatory complexes

Genes assigned to this bin (4):
LOC100383445, LOC100304343, LOC100381595, LOC103636625
